EMBL GEMs Photobacterium aquae CGMCC 1 12159: Fatty Acid Degradation
Organism: Photobacterium aquae CGMCC 1 12159
3 reactions and 4 genes.
The model file names no subsystems; reactions are grouped by the subsystem or pathway that their identifiers have in BiGG, VMH, KEGG or MetaCyc, so a group may be only a fragment of its pathway.

- Crotonoyl-CoA + H+ + NADH => Butanoyl-CoA + NAD+ in the cytosol. Acyl-CoA dehydrogenase (butanoyl-CoA) (EC 1.3.99.2), encoded by WP_047879101.1.
- H+ + Trans-Hex-2-enoyl-CoA + NADH => Hexanoyl-CoA (n-C6:0CoA) + NAD+ in the cytosol. Acyl-CoA dehydrogenase (hexanoyl-CoA) (EC 1.3.1.44), encoded by WP_047878478.1 or WP_047879101.1.
- ATP + CoA + Tetradecanoate (n-C14:0) => AMP + Diphosphate + Tetradecanoyl-CoA (n-C14:0CoA) in the cytosol. Fatty acid  CoA ligase  tetradecanoate, encoded by WP_047877048.1 or WP_047878978.1.

Genes: WP_047879101.1, WP_047878478.1, WP_047877048.1, WP_047878978.1